A KEGG organism pathway
Organism: Leadbetterella byssophila (Prokaryotes > Bacteria > Bacteroidota > Leadbetterella)
Projected from a reference pathway through KEGG orthologs, so not all of it need apply to this organism.

[Reaction sequence 1]
(1) Pyruvate => (S)-2-Acetolactate. (S)-2-Acetolactate + CO2 <=> 2 Pyruvate (R00226, EC 2.2.1.6). Catalysed by acetolactate synthase I/II/III large subunit: Lbys_2274; acetolactate synthase I/III small subunit: Lbys_2275.
(2) (S)-2-Acetolactate <=> 3-Hydroxy-3-methyl-2-oxobutanoic acid (R05071, EC 1.1.1.86). Catalysed by ketol-acid reductoisomerase: Lbys_2276.
(3) 3-Hydroxy-3-methyl-2-oxobutanoic acid <=> (R)-2,3-Dihydroxy-3-methylbutanoate. (R)-2,3-Dihydroxy-3-methylbutanoate + NADP+ <=> 3-Hydroxy-3-methyl-2-oxobutanoic acid + NADPH + H+ (R04440, EC 1.1.1.86). Catalysed by ketol-acid reductoisomerase: Lbys_2276.
- Alternative to steps 2-3: (S)-2-Acetolactate => (R)-2,3-Dihydroxy-3-methylbutanoate. (R)-2,3-Dihydroxy-3-methylbutanoate + NADP+ <=> (S)-2-Acetolactate + NADPH + H+ (R04439, EC 1.1.1.86). Catalysed by ketol-acid reductoisomerase: Lbys_2276.
(4) (R)-2,3-Dihydroxy-3-methylbutanoate => 3-Methyl-2-oxobutanoic acid. (R)-2,3-Dihydroxy-3-methylbutanoate <=> 3-Methyl-2-oxobutanoic acid + H2O (R04441, EC 4.2.1.9). Catalysed by dihydroxy-acid dehydratase: Lbys_2273.
(5) 3-Methyl-2-oxobutanoic acid => L-Valine. L-Valine + 2-Oxoglutarate <=> 3-Methyl-2-oxobutanoic acid + L-Glutamate (R01214, EC 2.6.1.42). Catalysed by branched-chain amino acid aminotransferase: Lbys_1077, Lbys_1944, Lbys_2671.
(6) New starting compound: 2-Oxobutanoate => (S)-2-Aceto-2-hydroxybutanoate. Pyruvate + 2-Oxobutanoate <=> (S)-2-Aceto-2-hydroxybutanoate + CO2 (R08648, EC 2.2.1.6). Catalysed by acetolactate synthase I/II/III large subunit: Lbys_2274; acetolactate synthase I/III small subunit: Lbys_2275.
(7) (S)-2-Aceto-2-hydroxybutanoate <=> (R)-3-Hydroxy-3-methyl-2-oxopentanoate (R05069, EC 1.1.1.86). Catalysed by ketol-acid reductoisomerase: Lbys_2276.
(8) (R)-3-Hydroxy-3-methyl-2-oxopentanoate <=> (R)-2,3-Dihydroxy-3-methylpentanoate. (R)-2,3-Dihydroxy-3-methylpentanoate + NADP+ <=> (R)-3-Hydroxy-3-methyl-2-oxopentanoate + NADPH + H+ (R05068, EC 1.1.1.86). Catalysed by ketol-acid reductoisomerase: Lbys_2276.
(9) (R)-2,3-Dihydroxy-3-methylpentanoate => (S)-3-Methyl-2-oxopentanoic acid. (R)-2,3-Dihydroxy-3-methylpentanoate <=> (S)-3-Methyl-2-oxopentanoic acid + H2O (R05070, EC 4.2.1.9). Catalysed by dihydroxy-acid dehydratase: Lbys_2273.
(10) (S)-3-Methyl-2-oxopentanoic acid => L-Isoleucine. L-Isoleucine + 2-Oxoglutarate <=> (S)-3-Methyl-2-oxopentanoic acid + L-Glutamate (R02199, EC 2.6.1.42). Catalysed by branched-chain amino acid aminotransferase: Lbys_1077, Lbys_1944, Lbys_2671.

[Reaction sequence 2]
(1) Pyruvate => (R)-2-Methylmalate. Acetyl-CoA + Pyruvate + H2O <=> (R)-2-Methylmalate + CoA (R07399, EC 2.3.3.21). Catalysed by (R)-citramalate synthase: Lbys_2678.
(2) (R)-2-Methylmalate => 2-Methylmaleate. (R)-2-Methylmalate <=> 2-Methylmaleate + H2O (R03896, EC 4.2.1.35). Catalysed by 3-isopropylmalate/(R)-2-methylmalate dehydratase large subunit: Lbys_2680; 3-isopropylmalate/(R)-2-methylmalate dehydratase small subunit: Lbys_2679.
(3) 2-Methylmaleate => D-erythro-3-Methylmalate. 2-Methylmaleate + H2O <=> D-erythro-3-Methylmalate (R03898, EC 4.2.1.35). Catalysed by 3-isopropylmalate/(R)-2-methylmalate dehydratase large subunit: Lbys_2680; 3-isopropylmalate/(R)-2-methylmalate dehydratase small subunit: Lbys_2679.
(4) D-erythro-3-Methylmalate => 2-Oxobutanoate. 2-Oxobutanoate + CO2 + NADH + H+ <=> D-erythro-3-Methylmalate + NAD+ (R00994, EC 1.1.1.85). Catalysed by 3-isopropylmalate dehydrogenase: Lbys_2677.

[Reaction sequence 3]
(1) 3-Methyl-2-oxobutanoic acid + Acetyl-CoA => alpha-Isopropylmalate. alpha-Isopropylmalate + CoA <=> Acetyl-CoA + 3-Methyl-2-oxobutanoic acid + H2O (R01213, EC 2.3.3.13). Catalysed by 2-isopropylmalate synthase: Lbys_2027.
(2) alpha-Isopropylmalate <=> (2R,3S)-3-Isopropylmalate. alpha-Isopropylmalate <=> 2-Isopropylmaleate + H2O (R03968, EC 4.2.1.33). Catalysed by 3-isopropylmalate/(R)-2-methylmalate dehydratase large subunit: Lbys_2680; 3-isopropylmalate/(R)-2-methylmalate dehydratase small subunit: Lbys_2679. Then: (2R,3S)-3-Isopropylmalate <=> 2-Isopropylmaleate + H2O (R04001, EC 4.2.1.33). Catalysed by 3-isopropylmalate/(R)-2-methylmalate dehydratase large subunit: Lbys_2680; 3-isopropylmalate/(R)-2-methylmalate dehydratase small subunit: Lbys_2679.
(3) (2R,3S)-3-Isopropylmalate => 4-Methyl-2-oxopentanoate. (2R,3S)-3-Isopropylmalate + NAD+ <=> (2S)-2-Isopropyl-3-oxosuccinate + NADH + H+ (R04426, EC 1.1.1.85). Catalysed by 3-isopropylmalate dehydrogenase: Lbys_2677. Then: 4-Methyl-2-oxopentanoate + CO2 <=> (2S)-2-Isopropyl-3-oxosuccinate (R01652). Non-enzymatic.

[Further reactions]
- L-Threonine => 2-Oxobutanoate. L-Threonine <=> 2-Oxobutanoate + Ammonia (R00996, EC 4.3.1.19). Catalysed by threonine dehydratase: Lbys_2830.
- 3-Methyl-2-oxobutanoic acid <=> L-Valine. L-Valine + Pyruvate <=> 3-Methyl-2-oxobutanoic acid + L-Alanine (R01215, EC 2.6.1.66). Catalysed by alanine-synthesizing transaminase: Lbys_1597.
- L-Leucine <=> 4-Methyl-2-oxopentanoate. L-Leucine + 2-Oxoglutarate <=> 4-Methyl-2-oxopentanoate + L-Glutamate (R01090, EC 2.6.1.42). Catalysed by branched-chain amino acid aminotransferase: Lbys_1077, Lbys_1944, Lbys_2671.

The pathway described above: Valine, leucine and isoleucine biosynthesis - Leadbetterella byssophila
KEGG pathway lby00290
Class: Metabolism > Amino acid metabolism

[Modules complete in this genome]
- Valine/isoleucine biosynthesis, pyruvate => valine / 2-oxobutanoate => isoleucine (M00019)
- Isoleucine biosynthesis, pyruvate => 2-oxobutanoate (M00535)
- Isoleucine biosynthesis, threonine => 2-oxobutanoate => isoleucine (M00570)
- Leucine biosynthesis, 2-oxoisovalerate => 2-oxoisocaproate (M00432)
